One subsystem of phaeogem Ectocarpus subulatus, a genome-scale metabolic model of Ectocarpus subulatus: 5 reactions and 41 genes.

reaction | equation | compartment | EC | gene rule | PMID
2.4.1.101-RXN | UDP-N-acetyl-α-D-glucosamine + Man5(GlcNAc)2-[protein] (isomer 5A1,2) -> H+ + Man5(GlcNAc)3-[protein] + UDP | cytosol | - | (EsuBft1726_2) or (EsuBft749_8) or (EsuBft3050_3) or (EsuBft3404_4) or (EsuBft3404_2) or (EsuBft2969_3) or (EsuBft1355_3) or (EsuBft3122_2) or (EsuBft246_2) or (EsuBft3122_3) or (EsuBft1845_2) or (EsuBft246_5) or (EsuBft1845_3) or (EsuBft1845_4) or (EsuBft2241_5) or (EsuBft1355_2) or (EsuBft3404_3) or (EsuBft2969_2) or (EsuBft830_6) or (EsuBft830_7) or (EsuBft246_4) or (EsuBft2241_4) or (EsuBft2632_2) or (EsuBft749_9) or (EsuBft74_10) or (EsuBft246_3) | -
GnTIV | UDP-N-acetyl-α-D-glucosamine + Man3(GlcNAc)4-[protein] -> a {β-D-GlcNAc-(1→2)-[β-D-GlcNAc-(1→4)]-α-D-Man-(1→3)-[β-D-GlcNAc-(1→2)-α-D-Man-(1→6)]-β-D-Man-(1→4)-β-D-GlcNAc-(1→4)-β-D-GlcNAc}-N-Asn-[protein] + UDP + H+ | cytosol | - | (EsuBft149_17) or (EsuBft112_23) or (EsuBft233_14) | -
GnTV | UDP-N-acetyl-α-D-glucosamine + a {β-D-GlcNAc-(1→2)-[β-D-GlcNAc-(1→4)]-α-D-Man-(1→3)-[β-D-GlcNAc-(1→2)-α-D-Man-(1→6)]-β-D-Man-(1→4)-β-D-GlcNAc-(1→4)-β-D-GlcNAc}-N-Asn-[protein] -> a {β-D-GlcNAc-(1→2)-[β-D-GlcNAc-(1→4)]-α-D-Man-(1→3)-[β-D-GlcNAc-(1→2)-[β-D-GlcNAc-(1→6)]-α-D-Man-(1→6)]-β-D-Man-(1→4)-β-D-GlcNAc-(1→4)-β-D-GlcNAc}-N-Asn-[protein] + H+ + UDP | cytosol | - | EsuBft165_14 | -
RXN-19001 | 4 UDP-α-D-galactose + a {β-D-GlcNAc-(1→2)-[β-D-GlcNAc-(1→4)]-α-D-Man-(1→3)-[β-D-GlcNAc-(1→2)-[β-D-GlcNAc-(1→6)]-α-D-Man-(1→6)]-β-D-Man-(1→4)-β-D-GlcNAc-(1→4)-β-D-GlcNAc}-N-Asn-[protein] -> a {β-D-Gal-(1→4)-β-D-GlcNAc-(1→2)-[β-D-Gal-(1→4)-β-D-GlcNAc-(1→4)]-α-D-Man-(1→3)-[β-D-Gal-(1→4)-β-D-GlcNAc-(1→2)-[β-D-Gal-(1→4)-β-D-GlcNAc-(1→6)]-α-D-Man-(1→6)]-β-D-Man-(1→4)-β-D-GlcNAc-(1→4)-β-D-GlcNAc}-N-Asn-[protein] + 4 UDP + 4 H+ | cytosol | - | (EsuBft541_12) or (EsuBft541_11) or (EsuBft541_13) or (EsuBft115_19) | -
FucT | GDP-β-L-fucose + Man3(GlcNAc)4-[protein] -> an N4-{β-D-GlcNAc-(1→2)-α-D-Man-(1→3)-[β-D-GlcNAc-(1→2)-α-D-Man-(1→6)]-β-D-Man-(1→4)-β-D-GlcNAc-(1→4)-[α-L-Fuc-(1→6)]-β-D-GlcNAc}-N-Asn-[protein] + GDP + H+ | cytosol | - | (EsuBft1498_6 and EsuBft1635_8 and EsuBft989_3 and EsuBft2014_3) or (EsuBft2014_3) or (EsuBft989_3) or (EsuBft1498_6) or (EsuBft2057_7 and EsuBft82_5) or (EsuBft759_3) or (EsuBft1635_8) | -

Subsystem: complex N-linked glycan biosynthesis (vertebrates)